Citrate cycle (TCA cycle) - Alkalilimnicola ehrlichii
KEGG pathway aeh00020
Organism: Alkalilimnicola ehrlichii (Prokaryotes > Bacteria > other Gammaproteobacteria > Alkalilimnicola)
Projected from a reference pathway through KEGG orthologs, so not all of it need apply to this organism.
Class: Metabolism > Carbohydrate metabolism

[Citrate cycle (TCA cycle, Krebs cycle) (module M00009, complete in this genome)]
1. Acetyl-CoA + Oxaloacetate <=> Citrate. Citrate + CoA <=> Acetyl-CoA + H2O + Oxaloacetate (R00351, EC 2.3.3.1). Catalysed by citrate synthase: Mlg_2752.
2. Citrate <=> Isocitrate. Citrate <=> cis-Aconitate + H2O (R01325, EC 4.2.1.3). Catalysed by aconitate hydratase: Mlg_1454; aconitate hydratase 2 / 2-methylisocitrate dehydratase: Mlg_1453. Then: Isocitrate <=> cis-Aconitate + H2O (R01900, EC 4.2.1.3). Catalysed by aconitate hydratase: Mlg_1454; aconitate hydratase 2 / 2-methylisocitrate dehydratase: Mlg_1453. Alternatively: Citrate <=> Isocitrate (R01324, EC 4.2.1.3). Catalysed by aconitate hydratase: Mlg_1454; aconitate hydratase 2 / 2-methylisocitrate dehydratase: Mlg_1453.
3. Isocitrate => 2-Oxoglutarate. Isocitrate + NADP+ <=> Oxalosuccinate + NADPH + H+ (R01899, EC 1.1.1.42). Catalysed by isocitrate dehydrogenase: Mlg_1121, Mlg_0262. Then: Oxalosuccinate <=> 2-Oxoglutarate + CO2 (R00268, EC 1.1.1.42). Catalysed by isocitrate dehydrogenase: Mlg_1121, Mlg_0262. Alternatively: Isocitrate + NADP+ <=> 2-Oxoglutarate + CO2 + NADPH + H+ (R00267, EC 1.1.1.42). Catalysed by isocitrate dehydrogenase: Mlg_1121, Mlg_0262. Alternatively: Isocitrate + NAD+ <=> 2-Oxoglutarate + CO2 + NADH + H+ (R00709, EC 1.1.1.41). Catalysed by isocitrate dehydrogenase (NAD+): Mlg_0664.
4. 2-Oxoglutarate + Enzyme N6-(lipoyl)lysine => [Dihydrolipoyllysine-residue succinyltransferase] S-succinyldihydrolipoyllysine. 2-Oxoglutarate + Thiamin diphosphate <=> 3-Carboxy-1-hydroxypropyl-ThPP + CO2 (R00621, EC 1.2.4.2). Catalysed by 2-oxoglutarate dehydrogenase E1 component: Mlg_2609. Then: 3-Carboxy-1-hydroxypropyl-ThPP + Enzyme N6-(lipoyl)lysine <=> [Dihydrolipoyllysine-residue succinyltransferase] S-succinyldihydrolipoyllysine + Thiamin diphosphate (R03316, EC 1.2.4.2). Catalysed by 2-oxoglutarate dehydrogenase E1 component: Mlg_2609. Alternatively: 2-Oxoglutarate + Enzyme N6-(lipoyl)lysine <=> [Dihydrolipoyllysine-residue succinyltransferase] S-succinyldihydrolipoyllysine + CO2 (R01700, EC 1.2.4.2). Catalysed by 2-oxoglutarate dehydrogenase E1 component: Mlg_2609.
5. [Dihydrolipoyllysine-residue succinyltransferase] S-succinyldihydrolipoyllysine <=> Succinyl-CoA + Enzyme N6-(dihydrolipoyl)lysine. Succinyl-CoA + Enzyme N6-(dihydrolipoyl)lysine <=> CoA + [Dihydrolipoyllysine-residue succinyltransferase] S-succinyldihydrolipoyllysine (R02570, EC 2.3.1.61). Catalysed by 2-oxoglutarate dehydrogenase E2 component (dihydrolipoamide succinyltransferase): Mlg_2608.
6. Enzyme N6-(dihydrolipoyl)lysine <=> Enzyme N6-(lipoyl)lysine. Enzyme N6-(dihydrolipoyl)lysine + NAD+ <=> Enzyme N6-(lipoyl)lysine + NADH + H+ (R07618, EC 1.8.1.4). Catalysed by dihydrolipoyl dehydrogenase: Mlg_0271, Mlg_2607, Mlg_1181.
  Alternative to steps 4-5: 2-Oxoglutarate <=> Succinyl-CoA. 2 Reduced ferredoxin + Succinyl-CoA + CO2 + 2 H+ <=> 2 Oxidized ferredoxin + 2-Oxoglutarate + CoA (R01197, EC 1.2.7.11, 1.2.7.3). Catalysed by 2-oxoglutarate/2-oxoacid ferredoxin oxidoreductase subunit alpha: Mlg_0697, Mlg_0788; 2-oxoglutarate/2-oxoacid ferredoxin oxidoreductase subunit beta: Mlg_0787, Mlg_0696.
7. Succinyl-CoA <=> Succinate. ATP + Succinate + CoA <=> ADP + Orthophosphate + Succinyl-CoA (R00405, EC 6.2.1.5). Catalysed by succinyl-CoA synthetase alpha subunit: Mlg_2548; succinyl-CoA synthetase beta subunit: Mlg_2547.
8. Succinate <=> Fumarate. Quinone + Succinate <=> Hydroquinone + Fumarate (R02164, EC 1.3.5.1). Catalysed by succinate dehydrogenase flavoprotein subunit: Mlg_1334; succinate dehydrogenase iron-sulfur subunit: Mlg_1335; succinate dehydrogenase cytochrome b subunit: Mlg_1332; succinate dehydrogenase membrane anchor subunit: Mlg_1333.
9. Fumarate <=> (S)-Malate. (S)-Malate <=> Fumarate + H2O (R01082, EC 4.2.1.2). Catalysed by fumarate hydratase, class I: Mlg_2412; fumarate hydratase, class II: Mlg_1359.
10. (S)-Malate <=> Oxaloacetate. (S)-Malate + NAD+ <=> Oxaloacetate + NADH + H+ (R00342, EC 1.1.1.37). Catalysed by malate dehydrogenase: Mlg_0487.

[Pyruvate oxidation, pyruvate => acetyl-CoA (module M00307, complete in this genome)]
1. Pyruvate + Thiamin diphosphate => 2-(alpha-Hydroxyethyl)thiamine diphosphate. Pyruvate + Thiamin diphosphate <=> 2-(alpha-Hydroxyethyl)thiamine diphosphate + CO2 (R00014, EC 1.2.4.1). Catalysed by pyruvate dehydrogenase E1 component: Mlg_0269.
2. 2-(alpha-Hydroxyethyl)thiamine diphosphate + Enzyme N6-(lipoyl)lysine <=> [Dihydrolipoyllysine-residue acetyltransferase] S-acetyldihydrolipoyllysine + Thiamin diphosphate (R03270, EC 1.2.4.1). Catalysed by pyruvate dehydrogenase E1 component: Mlg_0269.
3. [Dihydrolipoyllysine-residue acetyltransferase] S-acetyldihydrolipoyllysine <=> Acetyl-CoA + Enzyme N6-(dihydrolipoyl)lysine. Acetyl-CoA + Enzyme N6-(dihydrolipoyl)lysine <=> CoA + [Dihydrolipoyllysine-residue acetyltransferase] S-acetyldihydrolipoyllysine (R02569, EC 2.3.1.12). Catalysed by pyruvate dehydrogenase E2 component (dihydrolipoyllysine-residue acetyltransferase): Mlg_0270, Mlg_2595.
  Alternative to steps 1-3: Pyruvate => Acetyl-CoA. Pyruvate + CoA + NAD+ <=> Acetyl-CoA + CO2 + NADH + H+ (R00209, EC 1.2.1.104). Catalysed by pyruvate dehydrogenase E1 component: Mlg_0269; dihydrolipoyl dehydrogenase: Mlg_0271, Mlg_2607, Mlg_1181; pyruvate dehydrogenase E2 component (dihydrolipoyllysine-residue acetyltransferase): Mlg_0270, Mlg_2595. Alternatively: 2 Reduced ferredoxin + Acetyl-CoA + CO2 + 2 H+ <=> 2 Oxidized ferredoxin + Pyruvate + CoA (R01196, EC 1.2.7.11). Catalysed by 2-oxoglutarate/2-oxoacid ferredoxin oxidoreductase subunit alpha: Mlg_0697, Mlg_0788; 2-oxoglutarate/2-oxoacid ferredoxin oxidoreductase subunit beta: Mlg_0787, Mlg_0696.
4. Enzyme N6-(dihydrolipoyl)lysine <=> Enzyme N6-(lipoyl)lysine. Reaction R07618 (Mlg_0271, Mlg_2607, Mlg_1181), as in step 6 of module M00009.

[Further reactions]
  Oxaloacetate => Phosphoenolpyruvate. ATP + Oxaloacetate <=> ADP + Phosphoenolpyruvate + CO2 (R00341, EC 4.1.1.49). Catalysed by phosphoenolpyruvate carboxykinase (ATP): Mlg_2591.

[Modules complete in this genome]
  Citrate cycle, first carbon oxidation, oxaloacetate => 2-oxoglutarate (M00010)
  Citrate cycle, second carbon oxidation, 2-oxoglutarate => oxaloacetate (M00011)
  Gluconeogenesis, oxaloacetate => fructose-6P (M00003)
  Citrate cycle (TCA cycle, Krebs cycle) (M00009)
  Pyruvate oxidation, pyruvate => acetyl-CoA (M00307)
  Methylcitrate cycle (M00982)
